Vitamin B6 metabolism in unclassified Clostridiales 5 (metagenomic species pangenome msp_0404)
Subsystem of Gut microbiome atlas model msp_0404, a genome-scale metabolic model of unclassified Clostridiales 5 (metagenomic species pangenome msp_0404). It holds 11 reactions.
The model file names no subsystems; reactions are grouped by the subsystem or pathway that their identifiers have in BiGG, VMH, KEGG or MetaCyc, so a group may be only a fragment of its pathway.

reaction | equation | compartment | EC | gene rule | PMID
Pyridoxamine:oxygen oxidoreductase (deaminating) | H2O + O2 + PM → NH3 + H2O2 + Pyridoxal | cytosol | 1.4.3.5 | - | -
ATP:pyridoxal 5'-phosphotransferase | ATP + Pyridoxal → ADP + Pyridoxal phosphate | cytosol | 2.7.1.35 | - | -
Pyridoxine:oxygen oxidoreductase (deaminating) | O2 + Pyridoxol → H2O2 + Pyridoxal | cytosol | 1.1.3.12, 1.4.3.5 | - | -
ATP:pyridoxal 5'-phosphotransferase | ATP + Pyridoxol → ADP + Pyridoxine phosphate | cytosol | 2.7.1.35 | - | -
Pyridoxine 5-phosphate:oxygen oxidoreductase (deaminating) | O2 + Pyridoxine phosphate → Pyridoxal phosphate + H2O2 | cytosol | 1.4.3.5 | - | -
ATP:pyridoxal 5'-phosphotransferase | ATP + PM → ADP + Pyridoxamine phosphate | cytosol | 2.7.1.35 | - | -
Pyridoxamine-5'-phosphate:oxygen oxidoreductase (deaminating) | H2O + O2 + Pyridoxamine phosphate → NH3 + Pyridoxal phosphate + H2O2 | cytosol | 1.4.3.5 | - | -
O-Phospho-4-hydroxy-L-threonine phospho-lyase (adding water) | H2O + 4-(Phosphonooxy)-threonine → Phosphate + H+ + 4-Hydroxy-L-threonine | cytosol | 4.2.3.1 | - | -
NAD-dependent threonine 4-phosphate dehydrogenase | NAD + 4-(Phosphonooxy)-threonine ⇌ NADH + H+ + 2-Amino-3-oxo-4-phosphonooxybutyrate | cytosol | 1.1.1.262 | - | -
rxn05116 | H+ + 2-Amino-3-oxo-4-phosphonooxybutyrate → CO2 + 3-Amino-2-oxopropyl phosphate | cytosol | - | - | -
pyridoxine 5'-phosphate synthase | 1-deoxy-D-xylulose5-phosphate + 3-Amino-2-oxopropyl phosphate → 2 H2O + Phosphate + 2 H+ + Pyridoxine phosphate | cytosol | 2.6.99.2 | - | -